Organism: Corynebacterium maris DSM 45190. Proteins placed by automatic annotation (unreviewed entries).

Sub-pathway: AMP from IMP
Step 1 of 2: adenylosuccinate synthase (EC 6.3.4.4). Genes: purA (B841_11535, S5SX16)
  IMP + L-aspartate + GTP = N(6)-(1,2-dicarboxyethyl)-AMP + GDP + phosphate + 2 H(+) [RHEA:15753]
Step 2 of 2: adenylosuccinate lyase (EC 4.3.2.2). Genes: B841_10990 (S5T4W8)
  N(6)-(1,2-dicarboxyethyl)-AMP = fumarate + AMP [RHEA:16853]
  (2S)-2-[5-amino-1-(5-phospho-beta-D-ribosyl)imidazole-4-carboxamido]succinate = 5-amino-1-(5-phospho-beta-D-ribosyl)imidazole-4-carboxamide + fumarate [RHEA:23920]

Pathway: AMP biosynthesis via de novo pathway (purine metabolism) in Corynebacterium maris DSM 45190.
